Pathway: Tryptophan metabolism - Janthinobacterium sp. HH102
KEGG pathway jah00380
Organism: Janthinobacterium sp. HH102 (Prokaryotes > Bacteria > Betaproteobacteria > Janthinobacterium)
Derived from the reference map by orthology, which does not show that the pathway is active here.
Class: Metabolism > Amino acid metabolism

Reactions
L-Tryptophan => L-Formylkynurenine. L-Tryptophan + Oxygen <=> L-Formylkynurenine (R00678, EC 1.13.11.11). Catalysed by tryptophan 2,3-dioxygenase: kynA (JAB4_022140).
3-Hydroxy-L-kynurenine => 3-Hydroxyanthranilate. 3-Hydroxy-L-kynurenine + H2O <=> 3-Hydroxyanthranilate + L-Alanine (R02668, EC 3.7.1.3). Catalysed by kynureninase: kynU (JAB4_022150).
3-Hydroxyanthranilate => Cinnavalininate. 2 3-Hydroxyanthranilate + 4 Oxygen <=> Cinnavalininate + 2 Superoxide + 2 Hydrogen peroxide + 2 H+ (R02670, EC 1.11.1.6). Catalysed by catalase: cat (JAB4_010360), katA (JAB4_030920), katE (JAB4_048820).
Indole-3-acetaldehyde => Indole-3-acetate. Indole-3-acetaldehyde + NAD+ + H2O <=> Indole-3-acetate + NADH + H+ (R02678, EC 1.2.1.3). Catalysed by aldehyde dehydrogenase (NAD+): betB (JAB4_012790).
(Indol-3-yl)acetamide => Indole-3-acetate. (Indol-3-yl)acetamide + H2O <=> Indole-3-acetate + Ammonia (R03096, EC 3.5.1.4). Catalysed by amidase: gatA_2 (JAB4_022580), nylA (JAB4_031650).
L-Formylkynurenine => Formylanthranilate. L-Formylkynurenine + H2O <=> Formylanthranilate + L-Alanine (R03936, EC 3.7.1.3). Catalysed by kynureninase: kynU.
L-Kynurenine => Anthranilate. L-Kynurenine + H2O <=> Anthranilate + L-Alanine (R00987, EC 3.7.1.3). Catalysed by kynureninase: kynU.
2-Oxoadipate => Glutaryl-CoA. 2-Oxoadipate + CoA + NAD+ <=> Glutaryl-CoA + CO2 + NADH + H+ (R01933, EC 1.2.1.-). Catalysed by dihydrolipoyl dehydrogenase: mtr (JAB4_000920), lpd (JAB4_043500), sthA (JAB4_048030), lpdG (JAB4_058420); 2-oxoglutarate dehydrogenase E2 component (dihydrolipoamide succinyltransferase): sucB (JAB4_043520).
Glutaryl-CoA => Crotonoyl-CoA. Glutaryl-CoA + Electron-transferring flavoprotein <=> Crotonoyl-CoA + Reduced electron-transferring flavoprotein + CO2 (R02488, EC 1.3.8.6). Catalysed by glutaryl-CoA dehydrogenase: mmgC_3 (JAB4_055010).
Acetoacetyl-CoA => Acetyl-CoA. 2 Acetyl-CoA <=> CoA + Acetoacetyl-CoA (R00238, EC 2.3.1.9). Catalysed by acetyl-CoA C-acetyltransferase: thlA (JAB4_001530), phaA (JAB4_004310).
5-Hydroxyindoleacetaldehyde => 5-Hydroxyindoleacetate. 5-Hydroxyindoleacetaldehyde + NAD+ + H2O <=> 5-Hydroxyindoleacetate + H+ + NADH (R04903, EC 1.2.1.3). Catalysed by aldehyde dehydrogenase (NAD+): betB.
